Beta-alanine biosynthesis in Lepeophtheirus salmonis

Class: Amino-acid biosynthesis. Proteins placed by automatic annotation (unreviewed entries).

Member: dihydropyrimidine dehydrogenase (NADP(+)) (EC 1.3.1.2). Genes: LSAA_14272 (A0A7R8HCW0)
  5,6-dihydrouracil + NADP(+) = uracil + NADPH + H(+) [RHEA:18093]
